CTP biosynthesis via salvage pathway in Drosophila melanogaster

Class: Pyrimidine metabolism. Proteins placed by automatic annotation (unreviewed entries).

Sub-pathway: CTP from cytidine
Step 1 of 3: uridine/cytidine kinase (EC 2.7.1.48). Genes: l(2)k01209 (CG4798, A1ZAS3)
  uridine + ATP = UMP + ADP + H(+) [RHEA:16825]
  cytidine + ATP = CMP + ADP + H(+) [RHEA:24674]
Step 1 of 3: uridine/cytidine kinase (EC 2.7.1.48). Genes: Uck (CG6364, B7Z0P8), CG6364-RB (D2NUI4), l(2)k01209 (CG4798, Q8MQK4)
  cytidine + ATP = CMP + ADP + H(+) [RHEA:24674]
  uridine + ATP = UMP + ADP + H(+) [RHEA:16825]

Not placed at a step:
Other members. Genes: l(2)k01209 (CG4798, A1ZAS4), l(2)k01209-RD (E6PBY0)
